A pathway in Gallus gallus.

How the pathway is wired (the order is not curated; it follows the arrows of the diagram):
1. Cardiolipins is converted to Phosphatidic acids (catalysed by Phospholipase D)
2. Phosphatidic acids inhibits ATP (PMID 27535796)
3. ATP stimulates Decreased energy metabolism (PMID 22442078)
4. ATP stimulates Ca²⁺ (PMID 22232700)
5. ATP stimulates Na⁺ (PMID 22232700)
6. Decreased energy metabolism inhibits KIF1B (PMID 17215403)
7. KIF1B binds RAB3B:RAB3A complex (dashed line)
8. RAB3B:RAB3A complex stimulates [Defective mitochondrial axonal transport]
9. Ca²⁺ stimulates Axon degeneration
10. Axon degeneration stimulates [Defective mitochondrial axonal transport]
11. Na⁺ stimulates Axon degeneration
12. MFN2 inhibits SYPL1 (PMID 27535796)
13. MFN2 inhibits TUBB3 (PMID 27535796)
14. MFN2 inhibits Phospholipase D (PMID 29068134)
15. MFN2 inhibits MAP2 (PMID 27535796)
16. MFN2 inhibits SNCA
17. MFN2 inhibits ER-mitochondria tethering (PMID 30649465, 30590907)
18. MFN2 inhibits TRAK1:RHOT1 complex (PMID 20335458)
19. MFN2 inhibits (BAX, CASP8, CASP3, TP53) (PMID 27506976)
20. MFN2 inhibits ATAT1 (PMID 36993604)
21. MFN2 inhibits RABAC1:RAB7A complex (PMID 34602978)
22. SYPL1 inhibits [Synaptogenesis]
23. [Synaptogenesis] stimulates Low negative resting membrane potential
24. TUBB3 inhibits [Synaptogenesis]
25. MAP2 inhibits [Synaptogenesis]
26. SNCA inhibits [Synaptogenesis]
27. ER-mitochondria tethering inhibits ATP
28. TRAK1:RHOT1 complex leads to Kinesin (dashed line)
29. Kinesin leads to KIF1B (dashed line; PMID 34602978)
30. (BAX, CASP8, CASP3, TP53) stimulates [Apoptosis]
31. ATAT1 stimulates Axon degeneration
32. RABAC1:RAB7A complex leads to DYNC1H1:DYNC1I1:DYNC1LI2:DYNC2H1:DYNC2I1:DYNC2I2:DCTN1 complex (dashed line)
33. DYNC1H1:DYNC1I1:DYNC1LI2:DYNC2H1:DYNC2I1:DYNC2I2:DCTN1 complex inhibits [Autophagy]
34. DYNC1H1:DYNC1I1:DYNC1LI2:DYNC2H1:DYNC2I1:DYNC2I2:DCTN1 complex stimulates [Defective mitochondrial axonal transport]

Members (21): TRAK1, DYNC1H1, RAB3B, RAB3A, DYNC1I1, KIF1B, CASP8, SNCA, DYNC1LI2, RAB7A, SYPL1, DYNC2H1, CASP3, DYNC2I1, RHOT1, MFN2, DYNC2I2, TUBB3, MAP2, TP53, DCTN1

Compounds: Phospholipase D (Wikidata Q700007), ATP (CHEBI:30616), Na⁺ (CHEBI:29101), Ca²⁺ (CHEBI:29108), Cardiolipins (CHEBI:28494), Phosphatidic acids (CHEBI:16337)

Pathway name: Effects of MFN2 mutation
Gallus gallus pathway, WikiPathways WP5443
This pathway was inferred from Homo sapiens pathway WP5443.gpml (WP5443_r140026) with a 83.0% conversion rate.
Classified as: apoptotic cell death pathway; altered transport pathway; altered cellular autophagy

Mutation in mitofusin-2 (MFN2) and all the proteins that are consequently changed.

Linked pathways: Defective mitochondrial axonal transport; Autophagy; Synaptogenesis; Apoptosis
Diagram labels: Mutated; Late endosome / lysosome; Accumulation; Binds; Synaptic vesicle; Retrogate transport
References:
- Misko AL et al. (2012) Mitofusin2 mutations disrupt axonal mitochondrial positioning and promote axon degeneration. J Neurosci. PMID 22442078
- Misko A et al. (2010) Mitofusin 2 is necessary for transport of axonal mitochondria and interacts with the Miro/Milton complex. J Neurosci. PMID 20335458
- Fang D et al. (2016) Mfn2 is Required for Mitochondrial Development and Synapse Formation in Human Induced Pluripotent Stem Cells/hiPSC Derived Cortical Neurons. Sci Rep. PMID 27535796
- Kumar A et al. (2023) MFN2-dependent recruitment of ATAT1 coordinates mitochondria motility with alpha-tubulin acetylation and is disrupted in CMT2A. bioRxiv. PMID 36993604
- Wang JT et al. (2012) Axon degeneration: molecular mechanisms of a self-destruction pathway. J Cell Biol. PMID 22232700
- Zanfardino P et al. (2022) Torin1 restores proliferation rate in Charcot-Marie-Tooth disease type 2A cells harbouring MFN2 (mitofusin 2) mutation. Acta Myol. PMID 36793649
- Larrea D et al. (2019) MFN2 mutations in Charcot-Marie-Tooth disease alter mitochondria-associated ER membrane function but do not impair bioenergetics. Hum Mol Genet. PMID 30649465
- Lee S et al. (2018) The Interface Between ER and Mitochondria: Molecular Compositions and Functions. Mol Cells. PMID 30590907
- Chandhok G et al. (2018) Structure, function, and regulation of mitofusin-2 in health and disease. Biol Rev Camb Philos Soc. PMID 29068134
- Rizzo F et al. (2016) Selective mitochondrial depletion, apoptosis resistance, and increased mitophagy in human Charcot-Marie-Tooth 2A motor neurons. Hum Mol Genet. PMID 27506976
- Baloh RH et al. (2007) Altered axonal mitochondrial transport in the pathogenesis of Charcot-Marie-Tooth disease from mitofusin 2 mutations. J Neurosci. PMID 17215403
- Mou Y et al. (2021) MFN2 Deficiency Impairs Mitochondrial Transport and Downregulates Motor Protein Expression in Human Spinal Motor Neurons. Front Mol Neurosci. PMID 34602978